# Biosynthesis of various plant secondary metabolites - Acinetobacter nosocomialis
KEGG pathway ano00999
Organism: Acinetobacter nosocomialis (Prokaryotes > Bacteria > other Gammaproteobacteria > Acinetobacter)
Derived from the reference map by orthology, which does not show that the pathway is active here.
Class: Metabolism > Biosynthesis of other secondary metabolites

Reactions
- L-Methionine => S-Adenosyl-L-methionine. Orthophosphate + Diphosphate + S-Adenosyl-L-methionine <=> ATP + L-Methionine + H2O (R00177, EC 2.5.1.6). Catalysed by S-adenosylmethionine synthetase: RR32_10295.
- 3-Dehydroshikimate => 3,5-Dehydroshikimate. 3-Dehydroshikimate + NADP+ <=> 3,5-Dehydroshikimate + NADPH + H+ (R12885, EC 1.1.1.25). Catalysed by shikimate dehydrogenase: RR32_02035.
